Circadian rhythm - Desmodus rotundus (common vampire bat)
KEGG pathway dro04710
Organism: Desmodus rotundus (common vampire bat) (Eukaryotes > Animals > Mammals > Chiroptera)
Genes are placed on KEGG's reference pathway by orthology. The organism may not use every step.
Class: Organismal Systems > Environmental adaptation

[Interactions and regulation (reference wiring, genes placed by orthology)]
  RORA/RORB/RORC is linked to NFIL3, BMAL1 and CRY2/CRY1 (relation type not given).
  CREB1 is linked to PER1/PER2/PER3 (relation type not given).
  NR1D1/NR1D2 is linked to NFIL3, BMAL1 and CRY2/CRY1 (relation type not given).
  NFIL3 is linked to RORA/RORB/RORC, NR1D1/NR1D2 and PER1/PER2/PER3 (relation type not given).
  BHLHE40/BHLHE41 is linked to BMAL1 (relation type not given).
  DBP is linked to RORA/RORB/RORC, NR1D1/NR1D2 and PER1/PER2/PER3 (relation type not given).
  The complex of CRY2/CRY1 + PER2 + CSNK1D/CSNK1E is linked to the complex of BMAL1 + CLOCK/NPAS2 (relation type not given).
  The complex of BMAL1 + CLOCK/NPAS2 is linked to CRY2/CRY1, PER1/PER2/PER3, BHLHE40/BHLHE41, DBP and NR1D1/NR1D2 (relation type not given).
  CSNK1D/CSNK1E is linked to PER1/PER2/PER3 (relation type not given).
  The complex of RBX1/CUL1/SKP1 + BTRC/FBXW11 is linked to PER1/PER2/PER3 (relation type not given).
  The complex of RBX1/CUL1/SKP1 + 112318200 [FBXL21] is linked to CRY2/CRY1 (relation type not given).
  112318200 [FBXL21] is linked to FBXL3 (relation type not given).
  The complex of RBX1/CUL1/SKP1 + FBXL3 is linked to CRY2/CRY1 (relation type not given).
  PRKAA2 group (PRKAA2, PRKAA1, PRKAB1, PRKAB2, PRKAG3, PRKAG2, PRKAG1) is linked to CRY2/CRY1 (relation type not given).

[Genes]
  CLOCK (112322438): circadian locomoter output cycles protein kaput [K02223; EC 2.3.1.48]
  CRY2 (112303316): cryptochrome [K02295]
  CRY1 (112321807): cryptochrome [K02295]
  BMAL1 (112303396): aryl hydrocarbon receptor nuclear translocator-like protein 1 isoform X1 [K02296]
  PER2 (112307826): period circadian protein homolog 2 [K02633]
  SKP1 (112318134): S-phase kinase-associated protein 1 [K03094]
  CUL1 (112308266): cullin 1 [K03347]
  BTRC (112300376): F-box and WD-40 domain protein 1/11 [K03362]
  FBXW11 (112319740): F-box and WD-40 domain protein 1/11 [K03362]
  NR1D1 (112316187): nuclear receptor subfamily 1 group D member 1 [K03728]
  BHLHE40 (112309682): class B basic helix-loop-helix protein 2 [K03729]
  BHLHE41 (112318555): class B basic helix-loop-helix protein 3 [K03730]
  RBX1 (112321770): E3 ubiquitin-protein ligase RBX1 [K03868; EC 2.3.2.32]
  CREB1 (112307981): cyclic AMP-responsive element-binding protein 1 isoform X1 [K05870]
  PRKAA2 (112314641): 5'-AMP-activated protein kinase catalytic subunit alpha-2 [K07198; EC 2.7.11.31]
  PRKAA1 (112321079): 5'-AMP-activated protein kinase catalytic subunit alpha-1 isoform X1 [K07198; EC 2.7.11.31]
  PRKAB1 (112310730): 5'-AMP-activated protein kinase subunit beta-1 isoform X1 [K07199]
  PRKAB2 (112317360): 5'-AMP-activated protein kinase subunit beta-2 isoform X1 [K07199]
  PRKAG3 (112307817): 5'-AMP-activated protein kinase subunit gamma-3 isoform X1 [K07200]
  PRKAG2 (112308274): 5'-AMP-activated protein kinase subunit gamma-2 isoform X1 [K07200]
  PRKAG1 (112318467): 5'-AMP-activated protein kinase subunit gamma-1 [K07200]
  NR1D2 (112309523): nuclear receptor subfamily 1 group D member 2 [K08531]
  RORA (112311206): RAR-related orphan receptor alpha [K08532]
  RORB (112300269): RAR-related orphan receptor beta [K08533]
  RORC (112318335): RAR-related orphan receptor gamma [K08534]
  CSNK1D (112298726): casein kinase I isoform X1 [K08959; EC 2.7.11.1]
  CSNK1E (112321706): casein kinase I isoform X1 [K08960; EC 2.7.11.1]
  NPAS2 (112315183): neuronal PAS domain-containing protein 2 [K09026]
  DBP (112310062): albumin D box-binding protein [K09056]
  NFIL3 (112307262): nuclear factor, interleukin 3 regulated [K09059]
  FBXL3 (112312475): F-box and leucine-rich repeat protein 3 [K10269]
  112318200: F-box and leucine-rich repeat protein 21 [K10287]
  PER1 (112308440): period circadian protein homolog 1 isoform X1 [K21944]
  PER3 (112299063): period circadian protein homolog 3 isoform X1 [K21945]
